# Cobalamin transport and metabolism - Gordonia iterans
KEGG pathway git04980
Organism: Gordonia iterans (Prokaryotes > Bacteria > Actinomycetota > Gordonia)
Genes are placed on KEGG's reference pathway by orthology. The organism may not use every step.
Class: Organismal Systems > Digestive system

Interactions and regulation (reference wiring, genes placed by orthology)
* C6V83_07710 [MMAB] activates Cob(II)alamin by binding.
* Cobamide coenzyme activates C6V83_10755 [MUT]/C6V83_10760 [MUT].
* Cobamide coenzyme binds C6V83_10765 [MMAA].
* C6V83_10765 [MMAA] binds C6V83_10755 [MUT]/C6V83_10760 [MUT].

Genes
* C6V83_07710: ATP:cob(I)alamin adenosyltransferase [K00798; EC 2.5.1.17]
* C6V83_10765: methylmalonyl Co-A mutase-associated GTPase MeaB [K07588; EC 3.6.5.-]
* C6V83_10755: methylmalonyl-CoA mutase [K01847; EC 5.4.99.2]
* C6V83_10760: methylmalonyl-CoA mutase [K01847; EC 5.4.99.2]
* metH (C6V83_11515): methionine synthase [K00548; EC 2.1.1.13]
